Organism: Caenorhabditis briggsae. Proteins placed by automatic annotation (unreviewed entries).

Sub-pathway: (R)-mevalonate from acetyl-CoA
Step 2 of 3: hydroxymethylglutaryl-CoA synthase (EC 2.3.3.10). Genes: hmgs-1 (CBG09344, A8X9B5)
  acetoacetyl-CoA + acetyl-CoA + H2O = (3S)-3-hydroxy-3-methylglutaryl-CoA + CoA + H(+) [RHEA:10188]
Step 3 of 3: hydroxymethylglutaryl-CoA reductase (NADPH) (EC 1.1.1.34). Genes: hmgr-1 (CBG15296, A8XLV8)
  (R)-mevalonate + 2 NADP(+) + CoA = (3S)-3-hydroxy-3-methylglutaryl-CoA + 2 NADPH + 2 H(+) [RHEA:15989]

Pathway: (R)-mevalonate biosynthesis (metabolic intermediate biosynthesis) in Caenorhabditis briggsae.
